LOC104806854 targets
Tarenaya hassleriana, PlantRegMap

Product: transcription factor VIP1
Method: promoter scan with the factor's binding motif, no further support

Genes with the motif in their promoter (163):
LOC104822210, LOC104812466, LOC104802891, LOC104815434, LOC104799781, LOC104802318, LOC104826010, LOC104814376, LOC104810892, LOC104813584, LOC104799216, LOC104814285, LOC104798865, LOC104816629, LOC104798917, LOC104817132, LOC104811316, LOC104827341, LOC104814551, LOC104798364, LOC104820667, LOC104810904, LOC104806387, LOC104813264, LOC104816891,
LOC104822957, LOC104811792, LOC104803256, LOC104827441, LOC104819867, LOC104807448, LOC104801376, LOC104823003, LOC104814375, LOC104818748, LOC104808201, LOC104801402, LOC104818057, LOC104799423, LOC104807008, LOC104815700, LOC104799000, LOC104810911, LOC104801768, LOC104815481, LOC104803620, LOC104811153, LOC104808006, LOC104804207, LOC104805115,
LOC104812337, LOC104815454, LOC104798509, LOC104800469, LOC104824142, LOC104825849, LOC104813692, LOC104818832, LOC104825519, LOC104815869, LOC104813843, LOC104813585, LOC104806096, LOC104822412, LOC104811303, LOC104817112, LOC104815047, LOC104803090, TRNAD-GUC, LOC104820232, LOC104811034, LOC104804413, LOC104816672, LOC104799613, LOC104824697,
LOC104810372, LOC104825653, LOC104822696, LOC104823393, LOC104823949, LOC104802108, LOC104801926, LOC104807920, LOC104806092, LOC104803824, LOC104822410, LOC104803503, LOC104798641, LOC104817487, LOC104800914, LOC104807069, LOC104803547, LOC104814102, LOC104799484, LOC104799691, LOC104818337, LOC104817338, LOC104802748, LOC104815616, LOC104824596,
LOC104801949, LOC104808279, LOC104809488, LOC104817819, LOC104799026, LOC104801401, LOC104807074, LOC104818706, LOC104801998, LOC104799275, LOC104812664, LOC104815103, LOC104803685, LOC104804497, LOC104810704, LOC104804015, LOC104813774, LOC104814951, LOC104824290, LOC104805788, LOC104814898, LOC104821391, LOC104804253, LOC104807657, LOC104827340,
LOC104798909, LOC104814213, LOC104807703, LOC104811586, LOC104827428, LOC104808479, LOC104811528, LOC104827196, LOC104818843, LOC104825573, LOC104817012, LOC104816441, LOC104821735, LOC104812517, LOC104815738, LOC104814198, LOC104806470, LOC104816371, LOC104807625, LOC104804061, LOC104820685, LOC104805936, LOC104810232, TRNAI-UAU, LOC104810813,
LOC104804865, LOC104814799, LOC104811826, LOC104820739, LOC104822854, LOC104801532, LOC104813093, LOC104823390, LOC104802359, LOC104827628, LOC104825842, LOC104802376, LOC104807449
